# Amino sugar and nucleotide sugar metabolism - Thiothrix lacustris
KEGG pathway tlc00520
Organism: Thiothrix lacustris (Prokaryotes > Bacteria > other Gammaproteobacteria > Thiothrix)
Projected from a reference pathway through KEGG orthologs, so not all of it need apply to this organism.
Class: Metabolism > Glycan biosynthesis and metabolism

## UDP-MurNAc biosynthesis, Fru-6P => UDP-MurNAc (module M00995, complete in this genome)
Step 1: D-Fructose 6-phosphate => D-Glucosamine 6-phosphate. L-Glutamine + D-Fructose 6-phosphate <=> L-Glutamate + D-Glucosamine 6-phosphate (R00768, EC 2.6.1.16). Catalysed by glutamine---fructose-6-phosphate transaminase (isomerizing): glmS (RCF98_10235).
Step 2: D-Glucosamine 6-phosphate <=> alpha-D-Glucosamine 1-phosphate. alpha-D-Glucosamine 1-phosphate <=> D-Glucosamine 6-phosphate (R02060, EC 5.4.2.10). Catalysed by phosphoglucosamine mutase: glmM (RCF98_13490).
Step 3: alpha-D-Glucosamine 1-phosphate => N-Acetyl-alpha-D-glucosamine 1-phosphate. Acetyl-CoA + alpha-D-Glucosamine 1-phosphate <=> CoA + N-Acetyl-alpha-D-glucosamine 1-phosphate (R05332, EC 2.3.1.157). Catalysed by bifunctional UDP-N-acetylglucosamine pyrophosphorylase / glucosamine-1-phosphate N-acetyltransferase: glmU (RCF98_10230).
Step 4: N-Acetyl-alpha-D-glucosamine 1-phosphate => UDP-N-acetyl-alpha-D-glucosamine. UTP + N-Acetyl-alpha-D-glucosamine 1-phosphate <=> Diphosphate + UDP-N-acetyl-alpha-D-glucosamine (R00416, EC 2.7.7.23). Catalysed by bifunctional UDP-N-acetylglucosamine pyrophosphorylase / glucosamine-1-phosphate N-acetyltransferase: glmU.
Step 5: UDP-N-acetyl-alpha-D-glucosamine => UDP-N-acetyl-3-(1-carboxyvinyl)-D-glucosamine. Phosphoenolpyruvate + UDP-N-acetyl-alpha-D-glucosamine <=> UDP-N-acetyl-3-(1-carboxyvinyl)-D-glucosamine + Orthophosphate (R00660, EC 2.5.1.7). Catalysed by UDP-N-acetylglucosamine 1-carboxyvinyltransferase: murA (RCF98_17260).
Step 6: UDP-N-acetyl-3-(1-carboxyvinyl)-D-glucosamine => UDP-N-acetylmuramate. UDP-N-acetylmuramate + NAD+ <=> UDP-N-acetyl-3-(1-carboxyvinyl)-D-glucosamine + NADH + H+ (R03191, EC 1.3.1.98). Catalysed by UDP-N-acetylmuramate dehydrogenase: murB (RCF98_13895). Alternatively: UDP-N-acetylmuramate + NADP+ <=> UDP-N-acetyl-3-(1-carboxyvinyl)-D-glucosamine + NADPH + H+ (R03192, EC 1.3.1.98). Catalysed by UDP-N-acetylmuramate dehydrogenase: murB.

## UDP-Glc biosynthesis, Glc => UDP-Glc (module M00549, complete in this genome)
Step 1: alpha-D-Glucose => alpha-D-Glucose 6-phosphate. ATP + alpha-D-Glucose <=> ADP + alpha-D-Glucose 6-phosphate (R01786, EC 2.7.1.2). Catalysed by glucokinase: glk (RCF98_13315).
Step 2: alpha-D-Glucose 6-phosphate <=> D-Glucose 1-phosphate. D-Glucose 1-phosphate <=> alpha-D-Glucose 6-phosphate (R00959, EC 5.4.2.2). Catalysed by phosphoglucomutase: RCF98_02155; phosphomannomutase / phosphoglucomutase: RCF98_01140.
Step 3: D-Glucose 1-phosphate <=> UDP-glucose. UTP + D-Glucose 1-phosphate <=> Diphosphate + UDP-glucose (R00289, EC 2.7.7.9). Catalysed by UTP--glucose-1-phosphate uridylyltransferase: galU (RCF98_01475); UTP---glucose-1-phosphate uridylyltransferase: RCF98_03665.

## GDP-D-Rha4N biosynthesis, Fru-6P => GDP-D-Rha4N (module M01006, complete in this genome)
Step 1: D-Fructose 6-phosphate <=> D-Mannose 6-phosphate. D-Mannose 6-phosphate <=> D-Fructose 6-phosphate (R00772, EC 5.3.1.8). Catalysed by mannose-1-phosphate guanylyltransferase / mannose-6-phosphate isomerase: RCF98_06640.
Step 2: D-Mannose 6-phosphate <=> D-Mannose 1-phosphate (R01818, EC 5.4.2.8). Catalysed by phosphomannomutase: cpsG (RCF98_12655); phosphomannomutase / phosphoglucomutase: RCF98_01140.
Step 3: D-Mannose 1-phosphate <=> GDP-mannose. GTP + D-Mannose 1-phosphate <=> Diphosphate + GDP-mannose (R00885, EC 2.7.7.13). Catalysed by mannose-1-phosphate guanylyltransferase / mannose-6-phosphate isomerase: RCF98_06640.
Step 4: GDP-mannose => GDP-4-dehydro-6-deoxy-D-mannose. GDP-mannose <=> GDP-4-dehydro-6-deoxy-D-mannose + H2O (R00888, EC 4.2.1.47). Catalysed by GDPmannose 4,6-dehydratase: gmd (RCF98_06650).
Step 5: GDP-4-dehydro-6-deoxy-D-mannose => GDP-4-amino-4,6-dideoxy-alpha-D-mannose. GDP-4-amino-4,6-dideoxy-alpha-D-mannose + 2-Oxoglutarate <=> GDP-4-dehydro-6-deoxy-D-mannose + L-Glutamate (R10460, EC 2.6.1.102). Catalysed by perosamine synthetase: RCF98_06685.

## UDP-GlcA/GalA biosynthesis, UDP-Glc => UDP-GlcA => UDP-GalA (module M00999, complete in this genome)
Step 1: UDP-glucose => UDP-glucuronate. UDP-glucose + H2O + 2 NAD+ <=> UDP-glucuronate + 2 NADH + 2 H+ (R00286, EC 1.1.1.22). Catalysed by UDPglucose 6-dehydrogenase: RCF98_12230, RCF98_15755.
Step 2: UDP-glucuronate <=> UDP-D-galacturonate (R01385, EC 5.1.3.6). Catalysed by UDP-glucuronate 4-epimerase: RCF98_09135.

## UDP-MurNAc biosynthesis, anhMurNAc => UDP-MurNAc (module M00996, partly present)
Step 1: 1,6-Anhydro-N-acetyl-beta-muramate => N-Acetylmuramic acid 6-phosphate. Reaction R12755. No gene is listed for this step.
Step 2: N-Acetylmuramic acid 6-phosphate => N-Acetylmuramate. N-Acetylmuramic acid 6-phosphate + H2O <=> N-Acetylmuramate + Orthophosphate (R11785, EC 3.1.3.105). Catalysed by N-acetyl-D-muramate 6-phosphate phosphatase: gph (RCF98_03100).
Step 3: N-Acetylmuramate => N-Acetylmuramic acid alpha-1-phosphate. N-Acetylmuramate + ATP <=> N-Acetylmuramic acid alpha-1-phosphate + ADP (R11024, EC 2.7.1.221). Catalysed by N-acetylmuramate 1-kinase: RCF98_06370.
Step 4: N-Acetylmuramic acid alpha-1-phosphate => UDP-N-acetylmuramate. N-Acetylmuramic acid alpha-1-phosphate + UTP <=> UDP-N-acetylmuramate + Diphosphate (R11025, EC 2.7.7.99). Catalysed by N-acetyl-alpha-D-muramate 1-phosphate uridylyltransferase: RCF98_06375.

## Further reactions
* UDP-glucose <=> UDP-alpha-D-galactose (R00291, EC 5.1.3.2). Catalysed by UDP-glucose 4-epimerase: galE (RCF98_15860).
* Chitin => N-Acetyl-D-glucosamine. Chitin + H2O <=> N-Acetyl-D-glucosamine + Chitin (R01206, EC 3.2.1.14). Catalysed by chitinase: RCF98_05720.
* N-Acetyl-D-glucosamine => N-Acetyl-alpha-D-glucosamine 1-phosphate. N-Acetyl-D-glucosamine + ATP <=> N-Acetyl-alpha-D-glucosamine 1-phosphate + ADP (R08968, EC 2.7.1.162, 2.7.1.-). Catalysed by N-acetylmuramate 1-kinase: RCF98_06370.
* Chitin => Chitobiose. Chitin + H2O <=> Chitobiose + Chitin (R02334, EC 3.2.1.14). Catalysed by chitinase: RCF98_05720.
* Chitobiose => N-Acetyl-D-glucosamine. Chitobiose + H2O <=> 2 N-Acetyl-D-glucosamine (R00022, EC 3.2.1.52). Catalysed by beta-N-acetylhexosaminidase: nagZ (RCF98_01175).
* alpha-D-Glucose 6-phosphate <=> beta-D-Fructose 6-phosphate (R02740, EC 5.3.1.9). Catalysed by glucose-6-phosphate isomerase: pgi (RCF98_08995).
* alpha-D-Glucose 6-phosphate <=> D-Fructose 6-phosphate (R13199, EC 5.3.1.9). Catalysed by glucose-6-phosphate isomerase: pgi.
* D-Glucose 1-phosphate <=> ADP-glucose. ATP + D-Glucose 1-phosphate <=> Diphosphate + ADP-glucose (R00948, EC 2.7.7.27). Catalysed by glucose-1-phosphate adenylyltransferase: glgC (RCF98_02210), glgC (RCF98_08990).
* D-Glucose 1-phosphate => dTDP-glucose. dTTP + D-Glucose 1-phosphate <=> Diphosphate + dTDP-glucose (R02328, EC 2.7.7.24). Catalysed by glucose-1-phosphate thymidylyltransferase: rfbA (RCF98_02275), rfbA (RCF98_15750).
* D-Fructose => D-Fructose 6-phosphate. ATP + D-Fructose <=> ADP + D-Fructose 6-phosphate (R00760, EC 2.7.1.4). Catalysed by fructokinase: RCF98_05775, RCF98_06485.

## Modules complete in this genome
* UDP-Glc biosynthesis, Glc => UDP-Glc (M00549)
* UDP-GlcNAc biosynthesis, prokaryotes, Fru-6P => UDP-GlcNAc (M00909)
* UDP-MurNAc biosynthesis, Fru-6P => UDP-MurNAc (M00995)
* UDP-GlcA/GalA biosynthesis, UDP-Glc => UDP-GlcA => UDP-GalA (M00999)
* GDP-D-Rha4N biosynthesis, Fru-6P => GDP-D-Rha4N (M01006)
* GDP-Man biosynthesis, Fru-6P => GDP-Man (M01000)
